Gluconeogenesis in Rugamonas brunnea

Class: Carbohydrate biosynthesis. Proteins placed by automatic annotation (unreviewed entries).

Member: phosphoenolpyruvate carboxykinase (GTP) (EC 4.1.1.32). Genes: pckG (H3H37_24135, A0A7W2EX07)
  oxaloacetate + GTP = phosphoenolpyruvate + GDP + CO2 [RHEA:10388]
Member: pyruvate, water dikinase (EC 2.7.9.2). Genes: ppsA (H3H37_16400, A0A7W2EU26)
  pyruvate + ATP + H2O = phosphoenolpyruvate + AMP + phosphate + 2 H(+) [RHEA:11364]
Member: glucose-6-phosphate isomerase (EC 5.3.1.9). Genes: pgi (H3H37_21835, A0A7W2IDR6)
  alpha-D-glucose 6-phosphate = beta-D-fructose 6-phosphate [RHEA:11816]
Member: triose-phosphate isomerase (EC 5.3.1.1). Genes: tpiA (H3H37_12030, A0A7W2ICA6)
  D-glyceraldehyde 3-phosphate = dihydroxyacetone phosphate [RHEA:18585]
